Malonyl-CoA biosynthesis in Caproicibacter fermentans

Class: Lipid metabolism. Proteins placed by automatic annotation (unreviewed entries).

Sub-pathway: malonyl-CoA from acetyl-CoA
Step 1 of 1: biotin carboxylase (EC 6.3.4.14). Genes: accC (CAFE_21890, A0A6N8I1S2)
  N(6)-biotinyl-L-lysyl-[protein] + hydrogencarbonate + ATP = N(6)-carboxybiotinyl-L-lysyl-[protein] + ADP + phosphate + H(+) [RHEA:13501]
Step 1 of 1: acetyl-CoA carboxytransferase (EC 2.1.3.15). Genes: accD (CAFE_21900, A0A6N8I007), accA (CAFE_21910, A0A6N8I0U8)
  N(6)-carboxybiotinyl-L-lysyl-[protein] + acetyl-CoA = N(6)-biotinyl-L-lysyl-[protein] + malonyl-CoA [RHEA:54728]
